16S rRNA modification in Haematobacter massiliensis OT1

Genome GCF_004328555.1 (Alphaproteobacteria); 12 of 16 orthologous groups present.

- RsmA, 16S rRNA A1518 and A1519 N6-dimethyltransferase RsmA/KsgA/DIM1 (COG0030; EC 2.1.1.182): HmaOT1_RS09165 (WP_035706278.1, 278 aa)
- RsmB, 16S rRNA C967 or C1407 C5-methylase, RsmB/RsmF family (COG0144; EC 2.1.1.176): HmaOT1_RS01955 (WP_035712591.1, 422 aa), HmaOT1_RS06460 (WP_088217196.1, 384 aa)
- RsmC, 16S rRNA G1207 or 23S rRNA G1835 methylase RsmC/RlmG (COG2813; EC 2.1.1.172;EC 2.1.1.174): HmaOT1_RS02270 (WP_035707239.1, 349 aa)
- RsmD, 16S rRNA G966 N2-methylase RsmD (COG0742; EC 2.1.1.171): HmaOT1_RS02580 (WP_035707376.1, 189 aa)
- RsmE, 16S rRNA U1498 N3-methylase RsmE (COG1385; EC 2.1.1.193): HmaOT1_RS03725 (WP_035707854.1, 239 aa)
- RsmG, 16S rRNA G527 N7-methylase RsmG (COG0357; EC 2.1.1.170): HmaOT1_RS01665 (WP_035712468.1, 201 aa)
- RmsH, 16S rRNA C1402 N4-methylase RsmH (COG0275; EC 2.1.1.199): HmaOT1_RS11010 (WP_035708567.1, 319 aa)
- RsmI, 16S rRNA C1402 (ribose-2'-O) methylase RsmI (COG0313; EC 2.1.1.198): HmaOT1_RS08875 (WP_088217137.1, 290 aa)
- RimM, 16S rRNA maturation factor RimM (COG0806): HmaOT1_RS06740 (WP_088217191.1, 164 aa)
- RsuA, 16S rRNA U516 or 23S rRNA U2605 pseudouridylate synthase RsuA (COG1187; EC 5.4.99.19): HmaOT1_RS05270 (WP_084684229.1, 643 aa)
- YbeY, 16S rRNA maturation RNase YbeY (COG0319): HmaOT1_RS04930 (WP_035713367.1, 167 aa)
- RlmE, 16S rRNA U1369 methylase RlmE/FtsJ (COG0293): HmaOT1_RS04070 (WP_035707998.1, 250 aa)
Not found in this genome: IMP4 (COG2136), Nop10 (COG2260), Tsr3 (COG2042), GAR1 (COG3277)
